Organism: Helianthus annuus
Source: MapMan bin assignment (PLAZA 5.0)

Genes assigned to this bin (3):
- HanXRQChr08g0213501
- HanXRQChr09g0271311
- HanXRQChr11g0341021

MapMan bin: Nutrient uptake > metal homeostasis > iron > regulation > iron-binding sensor (HRZ/BRUTUS)
Identifier: 25.4.2.1.1
Parent bin: Nutrient uptake > metal homeostasis > iron > regulation
